Organism: Danio rerio

Receptors in cell-cell communication lists:
- itgb1a: listed by ConnectomeDB2025; inferred from the human pair; PMID 2527614

Ligand: fbln1
Protein name: Fibulin-1